IMP biosynthesis via salvage pathway in Copranaerobaculum intestinale

Class: Purine metabolism. Proteins placed by automatic annotation (unreviewed entries).

Sub-pathway: IMP from hypoxanthine
Step 1 of 1: hypoxanthine phosphoribosyltransferase (EC 2.4.2.8). Genes: hpt (GSF08_00770, A0A6N8U579)
  IMP + diphosphate = hypoxanthine + 5-phospho-alpha-D-ribose 1-diphosphate [RHEA:17973]
  GMP + diphosphate = guanine + 5-phospho-alpha-D-ribose 1-diphosphate [RHEA:25424]
